Organism: Pseudoalteromonas tunicata D2. Proteins placed by automatic annotation (unreviewed entries).

Member: 3-hydroxyisobutyrate dehydrogenase (EC 1.1.1.31). Genes: PTD2_19727 (A4C9M1)
  3-hydroxy-2-methylpropanoate + NAD(+) = 2-methyl-3-oxopropanoate + NADH + H(+) [RHEA:17681]

Pathway: L-valine degradation (amino-acid degradation) in Pseudoalteromonas tunicata D2.
